AGORA2 Stomatobaculum longum ACC2: CoA synthesis
Organism: Stomatobaculum longum ACC2
7 reactions and 6 genes.

1. acyl-carrier protein synthase (ACPS1), EC 2.7.8.7
   apoprotein + CoA -> acyl carrier protein + H+ + adenosine 3,5-bismonophosphate(4-)  (cytosol)
   Genes: acpS [HMPREF9623_RS09610]
   MetaNetX MNXR81542

2. 2 dehydropantoate 2 reductase (DPRr), EC 1.1.1.169
   2-Dehydropantoate + H+ + NADPH <-> NADP+ + (R)-Pantoate  (cytosol)
   Genes: ilvC [HMPREF9623_RS01135] or (HMPREF9623_RS02455 or HMPREF9623_RS02360)
   MetaNetX MNXR1788

3. Pantothenate Kinase (PNTK), EC 2.7.1.33
   ATP + (R)-Pantothenate -> D-4-Phosphopantothenate + ADP + H+  (cytosol)
   Genes: HMPREF9623_RS03405
   Rhea 16376; KEGG R03018; MetaNetX MNXR103050

4. Phosphopantothenate-Cysteine Ligase (PPNCL3), EC 6.3.2.-, 6.3.2.5
   D-4-Phosphopantothenate + ATP + L-cysteine -> N-((R)-4-Phosphopantothenoyl)-L-cysteine + AMP + H+ + Diphosphate  (cytosol)
   Rhea 25159; KEGG R04230; MetaNetX MNXR103120

5. Phosphopantothenoylcysteine Decarboxylase (PPCDC), EC 4.1.1.36
   N-((R)-4-Phosphopantothenoyl)-L-cysteine + H+ -> CO2 + Pantetheine 4-phosphate  (cytosol)
   Rhea 16796; KEGG R03269; MetaNetX MNXR103098

6. Phosphopantetheine Adenylyltransferase (Ec 2.7.7.3) (PTPAT)
   ATP + H+ + Pantetheine 4-phosphate -> Dephospho-CoA + Diphosphate  (cytosol)
   Genes: coaD [HMPREF9623_RS01475]
   MetaNetX MNXR4514

7. Dephospho Coenzyme A Kinase (DPCOAK), EC 2.7.1.24
   ATP + Dephospho-CoA -> ADP + CoA + H+  (cytosol)
   Rhea 18248; KEGG R00130; MetaNetX MNXR97762

Genes: acpS, ilvC, HMPREF9623_RS02455, HMPREF9623_RS02360, HMPREF9623_RS03405, coaD